# Aminoacyl-tRNA biosynthesis - Novosphingobium ginsenosidimutans
KEGG pathway ngf00970
Organism: Novosphingobium ginsenosidimutans (Prokaryotes > Bacteria > Alphaproteobacteria > Novosphingobium)
The steps and any description are KEGG's general ones. This genome's genes are matched to them by orthology.
Class: Genetic Information Processing > Translation

Reactions:
- L-Tyrosine => L-Tyrosyl-tRNA(Tyr). ATP + L-Tyrosine + tRNA(Tyr) <=> AMP + Diphosphate + L-Tyrosyl-tRNA(Tyr) (R02918, EC 6.1.1.1). Catalysed by tyrosyl-tRNA synthetase: FRF71_13795.
- L-Alanine => L-Alanyl-tRNA. ATP + L-Alanine + tRNA(Ala) <=> AMP + Diphosphate + L-Alanyl-tRNA (R03038, EC 6.1.1.7). Catalysed by alanyl-tRNA synthetase: alaS (FRF71_00230).
- L-Arginine => L-Arginyl-tRNA(Arg). ATP + L-Arginine + tRNA(Arg) <=> AMP + Diphosphate + L-Arginyl-tRNA(Arg) (R03646, EC 6.1.1.19). Catalysed by arginyl-tRNA synthetase: FRF71_01590.
- L-Asparaginyl-tRNA(Asn) => L-Aspartyl-tRNA(Asn). L-Asparaginyl-tRNA(Asn) + L-Glutamate + Orthophosphate + ADP <=> L-Aspartyl-tRNA(Asn) + L-Glutamine + ATP + H2O (R04212, EC 6.3.5.6). Catalysed by aspartyl-tRNA(Asn)/glutamyl-tRNA(Gln) amidotransferase subunit A: gatA (FRF71_01770); aspartyl-tRNA(Asn)/glutamyl-tRNA(Gln) amidotransferase subunit B: gatB (FRF71_01765); aspartyl-tRNA(Asn)/glutamyl-tRNA(Gln) amidotransferase subunit C: gatC (FRF71_01775).
- L-Cysteine => L-Cysteinyl-tRNA(Cys). ATP + L-Cysteine + tRNA(Cys) <=> AMP + Diphosphate + L-Cysteinyl-tRNA(Cys) (R03650, EC 6.1.1.16). Catalysed by cysteinyl-tRNA synthetase: FRF71_14495.
- Glutaminyl-tRNA => L-Glutamyl-tRNA(Gln). Glutaminyl-tRNA + L-Glutamate + Orthophosphate + ADP <=> L-Glutamyl-tRNA(Gln) + L-Glutamine + ATP + H2O (R03905, EC 6.3.5.7). Catalysed by aspartyl-tRNA(Asn)/glutamyl-tRNA(Gln) amidotransferase subunit A: gatA; aspartyl-tRNA(Asn)/glutamyl-tRNA(Gln) amidotransferase subunit B: gatB; aspartyl-tRNA(Asn)/glutamyl-tRNA(Gln) amidotransferase subunit C: gatC.
- Glycine => Glycyl-tRNA(Gly). ATP + Glycine + tRNA(Gly) <=> AMP + Diphosphate + Glycyl-tRNA(Gly) (R03654, EC 6.1.1.14). Catalysed by glycyl-tRNA synthetase alpha chain: FRF71_13860; glycyl-tRNA synthetase beta chain: FRF71_13855.
- L-Histidine => L-Histidyl-tRNA(His). ATP + L-Histidine + tRNA(His) <=> AMP + Diphosphate + L-Histidyl-tRNA(His) (R03655, EC 6.1.1.21). Catalysed by histidyl-tRNA synthetase: FRF71_04710.
- L-Isoleucine => L-Isoleucyl-tRNA(Ile). ATP + L-Isoleucine + tRNA(Ile) <=> AMP + Diphosphate + L-Isoleucyl-tRNA(Ile) (R03656, EC 6.1.1.5). Catalysed by isoleucyl-tRNA synthetase: ileS (FRF71_06710).
- L-Leucine => L-Leucyl-tRNA. ATP + L-Leucine + tRNA(Leu) <=> AMP + Diphosphate + L-Leucyl-tRNA (R03657, EC 6.1.1.4). Catalysed by leucyl-tRNA synthetase: FRF71_08170.
- L-Lysine => L-Lysyl-tRNA. ATP + L-Lysine + tRNA(Lys) <=> AMP + Diphosphate + L-Lysyl-tRNA (R03658, EC 6.1.1.6). Catalysed by lysyl-tRNA synthetase, class I: FRF71_12180.
- L-Methionine => L-Methionyl-tRNA. ATP + L-Methionine + tRNA(Met) <=> AMP + Diphosphate + L-Methionyl-tRNA (R03659, EC 6.1.1.10). Catalysed by methionyl-tRNA synthetase: FRF71_13540.
- L-Methionyl-tRNA + 10-Formyltetrahydrofolate <=> Tetrahydrofolate + N-Formylmethionyl-tRNA (R03940, EC 2.1.2.9). Catalysed by methionyl-tRNA formyltransferase: FRF71_14865.
- L-Phenylalanine => L-Phenylalanyl-tRNA(Phe). ATP + L-Phenylalanine + tRNA(Phe) <=> AMP + Diphosphate + L-Phenylalanyl-tRNA(Phe) (R03660, EC 6.1.1.20). Catalysed by phenylalanyl-tRNA synthetase alpha chain: pheS (FRF71_03120); phenylalanyl-tRNA synthetase beta chain: FRF71_03125.
- L-Proline => L-Prolyl-tRNA(Pro). ATP + L-Proline + tRNA(Pro) <=> AMP + Diphosphate + L-Prolyl-tRNA(Pro) (R03661, EC 6.1.1.15). Catalysed by prolyl-tRNA synthetase: FRF71_13605.
- L-Serine => L-Seryl-tRNA(Ser). ATP + L-Serine + tRNA(Ser) <=> AMP + Diphosphate + L-Seryl-tRNA(Ser) (R03662, EC 6.1.1.11). Catalysed by seryl-tRNA synthetase: serS (FRF71_08730).
- L-Threonine => L-Threonyl-tRNA(Thr). ATP + L-Threonine + tRNA(Thr) <=> AMP + Diphosphate + L-Threonyl-tRNA(Thr) (R03663, EC 6.1.1.3). Catalysed by threonyl-tRNA synthetase: thrS (FRF71_05140).
- L-Tryptophan => L-Tryptophanyl-tRNA(Trp). ATP + L-Tryptophan + tRNA(Trp) <=> AMP + Diphosphate + L-Tryptophanyl-tRNA(Trp) (R03664, EC 6.1.1.2). Catalysed by tryptophanyl-tRNA synthetase: trpS (FRF71_03275).
- L-Valine => L-Valyl-tRNA(Val). ATP + L-Valine + tRNA(Val) <=> AMP + Diphosphate + L-Valyl-tRNA(Val) (R03665, EC 6.1.1.9). Catalysed by valyl-tRNA synthetase: FRF71_09005.
- L-Aspartate => L-Aspartyl-tRNA(Asp). tRNA(Asp) + L-Aspartate + ATP <=> L-Aspartyl-tRNA(Asp) + Diphosphate + AMP (R05577, EC 6.1.1.12). Catalysed by aspartyl-tRNA synthetase: aspS (FRF71_13015).
- L-Glutamate => L-Glutamyl-tRNA(Glu). tRNA(Glu) + L-Glutamate + ATP <=> L-Glutamyl-tRNA(Glu) + Diphosphate + AMP (R05578, EC 6.1.1.17). Catalysed by glutamyl-tRNA synthetase: FRF71_07395, FRF71_11800.
- L-Serine => L-Seryl-tRNA(Sec). ATP + L-Serine + tRNA(Sec) <=> AMP + Diphosphate + L-Seryl-tRNA(Sec) (R08218, EC 6.1.1.11). Catalysed by seryl-tRNA synthetase: serS.

Other genes on the map:
- FRF71_01295: tRNA-Ala [K14218]
- FRF71_09560: tRNA-Ala [K14218]
- FRF71_10350: tRNA-Ala [K14218]
- FRF71_02065: tRNA-Arg [K14219]
- FRF71_05710: tRNA-Arg [K14219]
- FRF71_11530: tRNA-Arg [K14219]
- FRF71_11895: tRNA-Arg [K14219]
- FRF71_12450: tRNA-Asn [K14220]
- FRF71_12525: tRNA-Asp [K14221]
- FRF71_04115: tRNA-Cys [K14222]
- FRF71_01090: tRNA-Gln [K14223]
- FRF71_04210: tRNA-Gln [K14223]
- FRF71_12120: tRNA-Glu [K14224]
- FRF71_04270: tRNA-Gly [K14225]
- FRF71_06835: tRNA-Gly [K14225]
- FRF71_07735: tRNA-Gly [K14225]
- FRF71_11720: tRNA-His [K14226]
- FRF71_09555: tRNA-Ile [K14227]
- FRF71_01905: tRNA-Leu [K14228]
- FRF71_05050: tRNA-Leu [K14228]
- FRF71_08850: tRNA-Leu [K14228]
- FRF71_09050: tRNA-Leu [K14228]
- FRF71_11975: tRNA-Leu [K14228]
- FRF71_03605: tRNA-Lys [K14229]
- FRF71_13950: tRNA-Lys [K14229]
- FRF71_09575: tRNA-Met [K14230]
- FRF71_12240: tRNA-Met [K14230]
- FRF71_13045: tRNA-Met [K14230]
- FRF71_11240: tRNA-Phe [K14231]
- FRF71_12230: tRNA-Pro [K14232]
- FRF71_12310: tRNA-Pro [K14232]
- FRF71_12495: tRNA-Pro [K14232]
- FRF71_02935: tRNA-Ser [K14233]
- FRF71_05485: tRNA-Ser [K14233]
- FRF71_09990: tRNA-Ser [K14233]
- FRF71_13570: tRNA-Ser [K14233]
- FRF71_01185: tRNA-Thr [K14234]
- FRF71_04110: tRNA-Thr [K14234]
- FRF71_06750: tRNA-Thr [K14234]
- FRF71_03410: tRNA-Trp [K14235]
- FRF71_11625: tRNA-Tyr [K14236]
- FRF71_00210: tRNA-Val [K14237]
- FRF71_02555: tRNA-Val [K14237]
- FRF71_08780: tRNA-Val [K14237]
